Organism: Trifolium pratense
Source: MapMan bin assignment (PLAZA 5.0)

PH-sensor protein (1):
TPR.G21057

Xanthophyll cycle (3):
TPR.G19064, TPR.G30697, TPR.G4727

Regulatory protein (3):
TPR.G5466, TPR.G37432, TPR.G6975

Regulatory protein (1):
TPR.G21340

Regulatory protein (2):
TPR.G11768, TPR.G15439

MapMan bin: Photosynthesis > photophosphorylation > photosystem II > photosynthetic acclimation > non-photochemical quenching (NPQ) > qE/qZ-type quenching
Identifier: 1.1.1.5.3.1
Parent bin: Photosynthesis > photophosphorylation > photosystem II > photosynthetic acclimation > non-photochemical quenching (NPQ)
Child terms with annotated genes: Photosynthesis > photophosphorylation > photosystem II > photosynthetic acclimation > non-photochemical quenching (NPQ) > qE/qZ-type quenching > pH-sensor protein (PsbS) (1); Photosynthesis > photophosphorylation > photosystem II > photosynthetic acclimation > non-photochemical quenching (NPQ) > qE/qZ-type quenching > xanthophyll cycle (3); Photosynthesis > photophosphorylation > photosystem II > photosynthetic acclimation > non-photochemical quenching (NPQ) > qE/qZ-type quenching > regulatory protein (FLAP1) (3); Photosynthesis > photophosphorylation > photosystem II > photosynthetic acclimation > non-photochemical quenching (NPQ) > qE/qZ-type quenching > regulatory protein (DLDG1) (1); Photosynthesis > photophosphorylation > photosystem II > photosynthetic acclimation > non-photochemical quenching (NPQ) > qE/qZ-type quenching > regulatory protein (YCF10) (2)
